G1/S DNA Damage Checkpoints

Organism: Schizosaccharomyces pombe
Source: Reactome R-SPO-69615

Inferred computationally, by protein orthology, from the curated human pathway; names of forms and residue numbers follow that pathway's proteins.

PMID: 10229703, 26254915

Part of: Cell Cycle Checkpoints
Child pathways:
- p53-Independent G1/S DNA Damage Checkpoint

Participating genes (sub-pathways included) (10): cdc25, gsk3, gsk31, hal4, hhp1, hhp2, mek1, oca2, plo1, sty1